Organism: Brumimicrobium oceani. Proteins placed by automatic annotation (unreviewed entries).

Sub-pathway: CoA from (R)-pantothenate
Step 1 of 5: pantothenate kinase (EC 2.7.1.33). Genes: coaX (DIT68_07545, A0A2U2XDQ2)
  (R)-pantothenate + ATP = (R)-4'-phosphopantothenate + ADP + H(+) [RHEA:16373]
Step 3 of 5: phosphopantothenoylcysteine decarboxylase (EC 4.1.1.36); phosphopantothenate--cysteine ligase (CTP) (EC 6.3.2.5). Genes: coaBC (DIT68_03570, A0A2U2XF15)
  N-[(R)-4-phosphopantothenoyl]-L-cysteine + H(+) = (R)-4'-phosphopantetheine + CO2 [RHEA:16793]
  (R)-4'-phosphopantothenate + L-cysteine + CTP = N-[(R)-4-phosphopantothenoyl]-L-cysteine + CMP + diphosphate + H(+) [RHEA:19397]
Step 4 of 5: pantetheine-phosphate adenylyltransferase (EC 2.7.7.3). Genes: coaD (DIT68_02990, A0A2U2XEK4)
  (R)-4'-phosphopantetheine + ATP + H(+) = 3'-dephospho-CoA + diphosphate [RHEA:19801]
Step 5 of 5: dephospho-CoA kinase (EC 2.7.1.24). Genes: coaE (DIT68_14625, A0A2U2X1B9)
  3'-dephospho-CoA + ATP = ADP + CoA + H(+) [RHEA:18245]

Pathway: coenzyme A biosynthesis (cofactor biosynthesis) in Brumimicrobium oceani.
